One subsystem of AGORA2 Klebsiella sp OBRC7, a genome-scale metabolic model of Klebsiella sp OBRC7, version 2.01: 7 reactions and 8 genes.
Reactions are grouped by the subsystem they have in other AGORA2 strains.

1. N-acetylglutamate synthase, EC 2.3.1.1
   Acetyl-CoA + L-glutamate → N-acetyl-L-glutamate(2-) + Coenzyme A + proton  (cytoplasm)
   Genes: HMPREF1144_RS24085

2. Acetylornithine deacetylase, reversible, EC 3.5.1.14, 3.5.1.16
   N(2)-acetyl-L-ornithine + Water ⇌ Acetate + Ornithine  (cytoplasm)
   Genes: HMPREF1144_RS13235 or HMPREF1144_RS24590 or HMPREF1144_RS06900

3. ornithine carbamoyltransferase, EC 2.1.3.3
   Carbamoyl phosphate + Ornithine ⇌ L-citrulline + proton + hydrogenphosphate  (cytoplasm)
   Genes: HMPREF1144_RS07505

4. Ornithine Decarboxylase, EC 4.1.1.17
   proton + Ornithine → Carbon dioxide + Putrescine  (cytoplasm)
   Genes: HMPREF1144_RS02880

5. Spermidine Synthase, EC 2.5.1.16
   S-Adenosylmethioninamine + Putrescine → 5-Methylthioadenosine + proton + Spermidine  (cytoplasm)
   Genes: HMPREF1144_RS26760

6. N-acetyl-g-glutamyl-phosphate reductase, EC 1.2.1.38
   2-acetamido-5-oxopentanoate + Nicotinamide adenine dinucleotide phosphate + hydrogenphosphate ⇌ N-acetyl-L-gamma-glutamyl phosphate(3-) + proton + Nicotinamide adenine dinucleotide phosphate - reduced  (cytoplasm)
   Genes: HMPREF1144_RS24595

7. L-Glutamate 5-Semialdehyde Dehydratase (Spontaneous)
   L-Glutamate 5-semialdehyde → 1-Pyrroline-5-carboxylate + Water + proton  (cytoplasm)

Subsystem: Urea cycle